Citric Acid Cycle in Geoalkalibacter subterraneus Red1
Subsystem of EMBL GEMs Geoalkalibacter subterraneus Red1, a genome-scale metabolic model of Geoalkalibacter subterraneus Red1. It holds 9 reactions and 12 genes.
The model file names no subsystems; reactions are grouped by the subsystem or pathway that their identifiers have in BiGG, VMH, KEGG or MetaCyc, so a group may be only a fragment of its pathway.

1. Fumarase (FUM), EC 4.2.1.2
   Fumarate + H2O ⇌ L-Malate  (cytosol)
   Genes: WP_040198717.1 or WP_040200902.1

2. Malate dehydrogenase (MDH), EC 1.1.1.37
   L-Malate + NAD+ ⇌ H+ + NADH + Oxaloacetate  (cytosol)
   Genes: WP_040199471.1

3. Citrate synthase (CS), EC 2.3.3.3
   Acetyl-CoA + H2O + Oxaloacetate → Citrate + CoA + H+  (cytosol)
   Genes: WP_040199668.1

4. Aconitase (ACONT), EC 4.2.1.3
   Citrate ⇌ Isocitrate  (cytosol)
   Genes: WP_040200251.1

5. Aconitase (half-reaction B, Isocitrate hydro-lyase) (ACONTb), EC 4.2.1.3
   Cis-Aconitate + H2O ⇌ Isocitrate  (cytosol)
   Genes: WP_040199479.1 or WP_040200251.1

6. Isocitrate dehydrogenase (NADP) (ICDHyr), EC 1.1.1.42
   Isocitrate + NADP+ ⇌ 2-Oxoglutarate + CO2 + NADPH  (cytosol)
   Genes: WP_040199470.1

7. 2-Oxogluterate dehydrogenase (AKGDH), EC 2.3.1.61
   2-Oxoglutarate + CoA + NAD+ → CO2 + NADH + Succinyl-CoA  (cytosol)
   Genes: WP_040199068.1 and WP_040199069.1 and WP_040201030.1

8. Succinyl-CoA synthetase (ADP-forming) (SUCOAS), EC 6.2.1.5
   ATP + CoA + Succinate ⇌ ADP + Phosphate + Succinyl-CoA  (cytosol)
   Genes: WP_040198936.1 and WP_040198937.1

9. Aconitase (half-reaction A, Citrate hydro-lyase) (ACONTa), EC 4.2.1.3
   Citrate ⇌ Cis-Aconitate + H2O  (cytosol)
   Genes: WP_040199479.1 or WP_040200251.1